sphingolipid biosynthesis (plants)

Organism: Miscanthus sinensis
Source: MsinensisCyc enzyme list, placed on PMN pathways by enzyme name (computationally predicted pathway/genome database)

Identifier: PWY-5129
Synonyms: ceramide biosynthesis (plants)
Pathway class: Sphingolipid Biosynthesis
Evidence in the reference record: computational

Summary (from the reference record of this pathway):
General Background Sphingolipids are ubiquitous components of eukaryotic cells. They are composed of a long-chain base (amino alcohol), an amide linked fatty acyl chain, and a polar head. The predominant long-chain bases in plants are C18 amino alcohols, with sphinganine, 4-hydroxysphinganine, and 4-hydroxy-8-sphingenine being the prevalent long-chain bases. Whilst, the prevalent long-chain bases of many mammalian sphingolipids, sphingosine (4-sphingenine), is found only in trace amounts in plants. The predominant fatty acyl chains in plants are alpha-hydroxy fatty acids, with saturated C22 to C26 hydroxy fatty acyl chains, especially 2-hydroxylignoceric acid, are the most common ones. Ceramide (without a polar head group), glucosylceramide, and derivatives of inositolphosphorylceramide are the predominant plant sphingolipids. Sphingomyelin, which has phosphocholine as the polar head group and is the major phosphosphingolipid in animals, has not been detected in plants. On the other hand, yeast contains exclusively inositolphosphorylceramides. Species- and tissue-specific diversity of the long-chain base and fatty acyl chain exists in plant glucosylceramides. In general, seed glucosylceramides are enriched with dihydroxy long-chain bases and C16 to C20 saturated hydroxy fatty acids. In contrast, leaves are enriched with trihydroxy long-chain bases and very long-chain (C20 to C26) saturated and monoenoic hydroxy fatty acids. Monoenoic hydroxyl fatty acids are predominantly found in glucosylceramides from cold hardy crops and Arabidopsis. It is estimated that sphingolipids account for up to 10% of total lipids in plants. Glucosylceramide is the major sphingolipid. It is a significant lipid component of the plant cell plasma and tonoplast. While our knowledge of sphingolipid functions are mainly learned from studies in mammals and yeast, plant sphingolipids are thought to serve as membrane structural components and signal molecules. About This Pathway Two mechanisms were shown for ceramide formation via condensation of a fatty acyl group with the amino group of a long chain base. One utilizes acyl-CoAs and is catalyzed by sphinganine N-acyltransferase, the other uses free fatty acids by ceramide synthase. The sphinganine N-acyltransferase route is most likely the major route in plants. The relative activity of sphinganine N-acyltransferase using acyl-CoA of varying chain length from 16 to 24 carbons parallel the distribution of fatty acyl chains in glucosylceramides from different plant sources. It suggests that sphinganine N-acyltransferase plays a key role in determining the respective acyl chain composition of naturally occurring plant glucosylceramides. Although hydroxylation of the long chain base can occur with free sphinganine, hydroxylation and desaturation of long chain bases, as well as alpha-hydroxylation of fatty acyl chains, occur primarily after the formation of ceramides.

Reactions in order:
1. H+ + L-serine + palmitoyl-CoA => CO2 + 3-dehydrosphinganine + coenzyme A (EC 2.3.1.50; SERINE-C-PALMITOYLTRANSFERASE-RXN)
   enzyme: serine palmitoyltransferase, encoded by MisinT257800, Misin06G370900, Misin05G403400, Misin01G414600, Misin10G108200, Misin10G108300, Misin17G121700, Misin09G132900, MisinT300600
2. 3-dehydrosphinganine + NADPH + H+ => sphinganine + NADP+ (EC 1.1.1.102; 3-DEHYDROSPHINGANINE-REDUCTASE-RXN)
   enzyme: 3-dehydrosphinganine reductase, encoded by Misin07G457900, Misin07G532500, Misin08G253600
   enzyme: 3-ketodihydrosphingosine reductase, encoded by Misin12G124600
3. sphinganine + an acyl-CoA => a dihydroceramide + coenzyme A + H+ (EC 2.3.1.24; RXN-7792)
   no enzyme is linked to this step in the database
4. a dihydroceramide + a sterol 3-glucoside => a β-D-glucosyl-N-acylsphinganine + a sterol (EC 2.4.1; RXN-7801)
   no enzyme is linked to this step in the database
5. UDP-α-D-glucose + a dihydroceramide => a β-D-glucosyl-N-acylsphinganine + UDP + H+ (EC 2.4.1.80; RXN-7793)
   enzyme: Ceramide glucosyltransferase, encoded by Misin05G370400, Misin06G362500
   follows step 3
6. a β-D-glucosyl-N-acylsphinganine + dioxygen + 2 ferrocytochrome b5 + 2 H+ => a β-D-glucosyl-N-acylsphingosine + 2 ferricytochrome b5 + 2 H2O (EC 1.14.19.17; RXN-11341)
   no enzyme is linked to this step in the database
   follows step 4
7. a dihydroceramide + dioxygen + 2 ferrocytochrome b5 + 2 H+ => a (C18)-phytoceramide + H2O + 2 ferricytochrome b5 (EC 1.14.18.5; RXN-14250)
   enzyme: sphingolipid 4-monooxygenase, encoded by Misin18G100500, Misin07G009500, Misin08G006700, Misin08G271100, Misin08G006900, Misin06G202600, Misin07G480600, Misin05G228500, Misin08G269400, Misin19G099600, Misin04G365900, Misin03G347400, Misin14G065100, MisinT256900, Misin17G220400, MisinT563800, Misin17G221400, MisinT353100, MisinT543100, Misin06G238200, Misin07G094300
   follows step 3
8. a (C18)-phytoceramide + dioxygen + 2 ferrocytochrome b5 + 2 H+ => an (8E)-4-hydroxysphing-8-enine ceramide + 2 ferricytochrome b5 + 2 H2O (EC 1.14.19.29; RXN-7798)
   enzyme: ceramide II desaturase, encoded by Misin15G208600, Misin04G165000
9. a dihydroceramide + ATP => a dihydroceramide 1-phosphate + ADP + H+ (EC 2.7.1.138; RXN-7799)
   enzyme: Ceramide kinase, encoded by Misin08G224600, Misin08G224700, Misin07G431400
   follows step 3
10. a dihydroceramide + dioxygen + 2 ferrocytochrome b5 + 2 H+ => a (2'R)-2'-hydroxydihydroceramide + 2 ferricytochrome b5 + H2O (EC 1.14.18.7; RXN-7796)
   no enzyme is linked to this step in the database
   follows step 3
11. a 1-phosphatidyl-1D-myo-inositol + a dihydroceramide => an inositol phosphodihydroceramide + a 1,2-diacyl-sn-glycerol (EC 2.7.1; RXN-7795)
   enzyme: inositolphosphorylceramide synthase, encoded by Misin16G154300, Misin06G334800, Misin15G135900, Misin05G337300, Misin14G125900, Misin17G167700
   follows step 3
12. sphinganine + ATP => H+ + sphinganine 1-phosphate + ADP (EC 2.7.1.91; SPHINGANINE-KINASE-RXN)
   enzyme: sphinganine kinase, encoded by Misin06G281400, Misin11G159200, Misin07G172100, Misin12G165200, Misin05G292800, Misin02G179500, Misin01G503000, Misin04G323800, Misin04G323900, Misin01G176700, Misin03G325600, Misin13G022800, Misin03G325400
   follows step 2
13. sphinganine + dioxygen + 2 ferrocytochrome b5 + 2 H+ => phytosphingosine + H2O + 2 ferricytochrome b5 (EC 1.14.18.5; RXN3O-1380)
   no enzyme is linked to this step in the database
   follows step 2

Genes (60): MisinT257800, Misin06G370900, Misin05G403400, Misin01G414600, Misin10G108200, Misin10G108300, Misin17G121700, Misin09G132900, MisinT300600, Misin07G457900, Misin07G532500, Misin12G124600, Misin08G253600, Misin05G370400, Misin06G362500, Misin18G100500, Misin07G009500, Misin08G006700, Misin08G271100, Misin08G006900, Misin06G202600, Misin07G480600, Misin05G228500, Misin08G269400, Misin19G099600, Misin04G365900, Misin03G347400, Misin14G065100, MisinT256900, Misin17G220400, MisinT563800, Misin17G221400, MisinT353100, MisinT543100, Misin06G238200, Misin07G094300, Misin15G208600, Misin04G165000, Misin08G224600, Misin08G224700, Misin07G431400, Misin16G154300, Misin06G334800, Misin15G135900, Misin05G337300, Misin14G125900, Misin17G167700, Misin06G281400, Misin11G159200, Misin07G172100, Misin12G165200, Misin05G292800, Misin02G179500, Misin01G503000, Misin04G323800, Misin04G323900, Misin01G176700, Misin03G325600, Misin13G022800, Misin03G325400
